4 hydroxyphenylacetate catabolism in Microvirgula aerodenitrificans DSM 15089
Subsystem of EMBL GEMs Microvirgula aerodenitrificans DSM 15089, a genome-scale metabolic model of Microvirgula aerodenitrificans DSM 15089. It holds 6 reactions and 3 genes.
The model file names no subsystems; reactions are grouped by the subsystem or pathway that their identifiers have in BiGG, VMH, KEGG or MetaCyc, so a group may be only a fragment of its pathway.

reaction | equation | compartment | EC | gene rule | PMID
4 hydroxyphenylacetate 3 monooxygenase FADH2 | FADH2 + O2 + 4-Hydroxyphenylacetate → FAD + H2O + 3-4-Dihydroxyphenylacetate | cytosol | 1.14.14.9 | WP_028497934.1 | -
3 4 dihydroxyphenylacetate 2 3 dioxygenase | O2 + 3-4-Dihydroxyphenylacetate → H+ + 2-Hydroxy-5-carboxymethylmuconate-Semialdehyde | cytosol | 1.13.11.15 | - | -
4 hydroxyphenylacetate 3 monooxygenase nadh | H+ + NADH + O2 + 4-Hydroxyphenylacetate → H2O + NAD+ + 3-4-Dihydroxyphenylacetate | cytosol | 1.14.14.9 | WP_028497934.1 or WP_028497936.1 | -
5 carboxy 2 oxohept 3 enedioate decarboxylation | H+ + 5-Carboxy-2-oxohept-3-enedioate → CO2 + 2-Hydroxyhepta-2-4-dienedioate | cytosol | - | WP_028500526.1 | -
2hh24dd hydratase | H2O + 2-Hydroxyhepta-2-4-dienedioate → 4-Hydroxy-2-ketopimelate | cytosol | - | - | -
4h2kpi Lyase | 4-Hydroxy-2-ketopimelate → Pyruvate + Succinic semialdehyde | cytosol | 4.1.2.52 | - | -

Genes: WP_028497934.1, WP_028497936.1, WP_028500526.1